A KEGG organism pathway
Organism: Chlamydia buteonis (Prokaryotes > Bacteria > Chlamydiota > Chlamydia)
Derived from the reference map by orthology, which does not show that the pathway is active here.

[Reaction sequence 1]
1. L-Glutamate => L-Glutamyl-tRNA(Glu). tRNA(Glu) + L-Glutamate + ATP <=> L-Glutamyl-tRNA(Glu) + Diphosphate + AMP (R05578, EC 6.1.1.17). Catalysed by glutamyl-tRNA synthetase: HBN95_04575.
2. L-Glutamyl-tRNA(Glu) => (S)-4-Amino-5-oxopentanoate. L-Glutamyl-tRNA(Glu) + NADPH + H+ <=> (S)-4-Amino-5-oxopentanoate + tRNA(Glu) + NADP+ (R04109, EC 1.2.1.70). Catalysed by glutamyl-tRNA reductase: HBN95_00325.
3. (S)-4-Amino-5-oxopentanoate => 5-Aminolevulinate. 5-Aminolevulinate <=> (S)-4-Amino-5-oxopentanoate (R02272, EC 5.4.3.8). Catalysed by glutamate-1-semialdehyde 2,1-aminomutase: HBN95_02405.
4. 5-Aminolevulinate => Porphobilinogen. 2 5-Aminolevulinate <=> Porphobilinogen + 2 H2O (R00036, EC 4.2.1.24). Catalysed by porphobilinogen synthase: hemB (HBN95_00470).
5. Porphobilinogen => Hydroxymethylbilane. 4 Porphobilinogen + H2O <=> Hydroxymethylbilane + 4 Ammonia (R00084, EC 2.5.1.61). Catalysed by hydroxymethylbilane synthase: HBN95_03805.
6. Hydroxymethylbilane => Uroporphyrinogen III. Hydroxymethylbilane <=> Uroporphyrinogen III + H2O (R03165, EC 4.2.1.75). Catalysed by uroporphyrinogen-III synthase: HBN95_04350.
7. Uroporphyrinogen III => Coproporphyrinogen III. Uroporphyrinogen III <=> Coproporphyrinogen III + 4 CO2 (R03197, EC 4.1.1.37). Catalysed by uroporphyrinogen decarboxylase: HBN95_01180.
8. Coproporphyrinogen III => Protoporphyrinogen IX. Coproporphyrinogen III + 2 S-Adenosyl-L-methionine <=> Protoporphyrinogen IX + 2 CO2 + 2 L-Methionine + 2 5'-Deoxyadenosine (R06895, EC 1.3.98.3). Catalysed by oxygen-independent coproporphyrinogen III oxidase: hemN (HBN95_01175).
9. Protoporphyrinogen IX => Protoporphyrin. Protoporphyrinogen IX + 3 Oxygen <=> Protoporphyrin + 3 Hydrogen peroxide (R03222, EC 1.3.3.4). Catalysed by protoporphyrinogen/coproporphyrinogen III oxidase: HBN95_01170.
10. Protoporphyrin => Heme. Protoporphyrin + Fe2+ <=> Heme + 2 H+ (R00310, EC 4.98.1.1). Catalysed by protoporphyrin/coproporphyrin ferrochelatase: HBN95_04810.

[Reaction sequence 2 (genes listed for only part of it)]
1. L-Glutamyl-tRNA(Glu) => (S)-4-Amino-5-oxopentanoate. Reaction R04109 (HBN95_00325), as in step 2 of reaction sequence 1.
2. (S)-4-Amino-5-oxopentanoate => 5-Aminolevulinate. Reaction R02272 (HBN95_02405), as in step 3 of reaction sequence 1.
3. 5-Aminolevulinate => Porphobilinogen. Reaction R00036 (hemB), as in step 4 of reaction sequence 1.
4. Porphobilinogen => Hydroxymethylbilane. Reaction R00084 (HBN95_03805), as in step 5 of reaction sequence 1.
5. Hydroxymethylbilane => Uroporphyrinogen III. Reaction R03165 (HBN95_04350), as in step 6 of reaction sequence 1.
6. Uroporphyrinogen III => Coproporphyrinogen III. Reaction R03197 (HBN95_01180), as in step 7 of reaction sequence 1.
7. Coproporphyrinogen III => Coproporphyrin III. Coproporphyrinogen III + 3 Oxygen <=> Coproporphyrin III + 3 Hydrogen peroxide (R04178, EC 1.3.3.15). Catalysed by protoporphyrinogen/coproporphyrinogen III oxidase: HBN95_01170.
8. Coproporphyrin III => Fe-coproporphyrin III. Fe-coproporphyrin III + 2 H+ <=> Coproporphyrin III + Fe2+ (R11329, EC 4.99.1.9). Catalysed by protoporphyrin/coproporphyrin ferrochelatase: HBN95_04810.
9. Fe-coproporphyrin III => Heme. Reaction R11522. No gene is listed for this step.

[Further reactions]
  Uroporphyrinogen I => Coproporphyrinogen I. Uroporphyrinogen I <=> Coproporphyrinogen I + 4 CO2 (R04972, EC 4.1.1.37). Catalysed by uroporphyrinogen decarboxylase: HBN95_01180.

The pathway described above: Porphyrin metabolism - Chlamydia buteonis
KEGG pathway cbue00860
Class: Metabolism > Metabolism of cofactors and vitamins

[Modules complete in this genome]
  Heme biosynthesis, plants and bacteria, glutamate => heme (M00121)
